EMBL GEMs Thauera humireducens SgZ 1: genome-scale metabolic model of Thauera humireducens SgZ 1
Built automatically with CarveMe from the RefSeq genome (Machado et al. 2018, PMID 30192979).

The model has 1747 reactions, 1244 metabolites and 869 genes. Metabolites by compartment: cytosol 863, periplasm 232, extracellular space 149.
The model file names no subsystems; reactions are grouped by the subsystem or pathway that their identifiers have in BiGG, VMH, KEGG or MetaCyc, so a group may be only a fragment of its pathway.

Subsystems (reactions, genes):
- Glycerophospholipid metabolism: 185, 18
- Exchange and demand reactions: 152, 0
- Transport, Inner Membrane: 141, 71
- Cofactor and Prosthetic Group Biosynthesis: 129, 121
- Cell Envelope Biosynthesis: 117, 44
- Transport, Outer Membrane Porin: 80, 4
- Nucleotide Salvage Pathway: 80, 61
- Alternate Carbon Metabolism: 72, 63
- Membrane Lipid Metabolism: 54, 37
- Lipopolysaccharide Biosynthesis / Recycling: 54, 24
- Transport: 46, 50
- Inorganic Ion Transport and Metabolism: 38, 28
- Arginine and proline metabolism: 31, 26
- Murein Recycling: 29, 22
- Transport, Outer Membrane: 25, 11
- PHAs Metabolism: 24, 2
- Purine and Pyrimidine Biosynthesis: 24, 23
- Oxidative Phosphorylation: 24, 33
- Transport, extracellular: 22, 21
- Glycolysis / Gluconeogenesis: 22, 28
- Valine, leucine, and isoleucine metabolism: 19, 18
- Reactions with no subsystem: 19, 14
- Tyrosine, Tryptophan, and Phenylalanine Metabolism: 19, 27
- Methionine Metabolism: 15, 14
- Threonine and Lysine Metabolism: 13, 14
- Pentose phosphate pathway: 12, 8
- Aromatic Compounds Degradation, B Ketoadipate pathway: 11, 6
- Citric Acid Cycle: 11, 16
- Cysteine Metabolism: 11, 20
- Histidine metabolism: 11, 16
- Folate Metabolism: 11, 13
- Murein Biosynthesis: 11, 7
- Glycine and Serine Metabolism: 10, 11
- Alanine and Aspartate Metabolism: 10, 14
- Carbohydrates and related molecules: 9, 3
- Pyruvate metabolism: 8, 13
- 4 hydroxyphenylacetate catabolism: 7, 4
- Amino acids and related molecules: 7, 4
- Nitrogen metabolism: 7, 9
- Phosphate and sulfur: 7, 1
- Anaplerotic Reactions: 7, 8
- Lipids: 6, 4
- Vitamins and Cofactor Biosynthesis: 6, 4
- Aromatic Compound degradation: 6, 2
- Energy Metabolism: 6, 4
- Glutamate metabolism: 6, 7
- Aromatic Compounds Degradation, Toluene Pathway: 5, 3
- Valine, leucine and isoleucine degradation: 5, 3
- Fatty acid activation: 5, 5
- Methylglyoxal Metabolism: 5, 4
- NAD Metabolism: 5, 3
- Aromatic Acid Breakdown: 3, 2
- Fatty Acid Degradation: 3, 8
- Butanoate metabolism: 3, 3
- Sulfur metabolism: 3, 3
- Amino Acid Metabolism: 3, 4
- Membrane bioenergetics: 3, 2
- Pyrimidine catabolism: 3, 1
- Polyprenyl Metabolism: 3, 2
- Putative Transporters: 3, 1
- Glyoxylate and dicarboxylate metabolism: 3, 6
- Glycine, serine, alanine, and threonine metabolism: 3, 3
- Purine synthesis: 2, 1
- TCA cycle: 2, 2
- Glycerolipid metabolism: 2, 3
- Redox Metabolism: 2, 1
- Other Amino Acid Metabolism: 2, 4
- Alternate Carbon and Nitrogen source, Amines and Polyamines Metabolism: 2, 1
- Nucleotide Metabolism: 2, 2
- Pyrimidine metabolism: 2, 2
- Riboflavin metabolism: 2, 3
- Nucleotides and nucleic acids: 2, 3
- Galactose metabolism: 2, 0
- Glyoxylate Metabolism: 2, 2
- Calvin cycle/Pentose phosphate pathway: 2, 1
- Glutathione metabolism: 2, 2
- Tyrosine metabolism: 2, 2
- Central Metabolism: 2, 2
- Sugar Metabolism: 2, 0
- Biomass and maintenance functions: 2, 3
- Gluconeogenesis: 2, 3
- Respiration: 2, 2
- Benzoate degradation: 1, 3
- Urea cycle and metabolism of amino groups: 1, 1
- Aminosugars metabolism: 1, 0
- Propanoate metabolism: 1, 3
- Transport of unknown mechanism: 1, 0
- Coenzymes and prosthetic groups: 1, 1
- Purine metabolism (De novo): 1, 2
- Stickland Reaction: 1, 1
- Ubiquinone Biosynthesis: 1, 1
- beta-Alanine metabolism: 1, 0
- Cellulose Metabolism: 1, 0
- Transport, ABC system: 1, 0
- Purine metabolism: 1, 1
- Fructose and mannose metabolism: 1, 0
- Methane metabolism: 1, 7
- Wood Ljungadhl Pathway: 1, 1
- Terpenoid backbone biosynthesis: 1, 1
- Channel-type facilitator: 1, 5
- Starch and sucrose metabolism: 1, 1
- Photosynthesis: 1, 1
- Inositol phosphate metabolism: 1, 0
- 1 2 Propanediol Catabolism: 1, 0
- Arabinogalactan biosynthesis: 1, 0
- Fatty Acid Metabolism: 1, 0
- Alternate Carbon source: 1, 0
- Carbon fixation: 1, 2
- Pentose and glucuronate interconversions: 1, 0
- Nucleotides: 1, 4
- Oxidoreduction of electron transfer metabolites: 1, 1
- SUCC transport: 1, 1
- Cofactor and Prosthetic Group Metabolism: 1, 3
- ATP-driven transport: 1, 5
- Tryptophan metabolism: 1, 4
- Aminosugar metabolism: 1, 1
- UREA CYCLE: 1, 7

Biomass reaction Biomass reaction: 0.000215957 10-Formyltetrahydrofolate + 0.497466 L-Alanine + 0.000215957 S-Adenosyl-L-methionine + 0.286451 L-Arginine + 0.233442 L-Asparagine + 0.233442 L-Aspartate + 52.4155 ATP + 0.00504062 Calcium + 0.00504062 Chloride + 0.000557809 Coenzyme A + 9.68419e-05 Co2+ + 0.129292 CTP + 0.000686609 Cu2+ + 0.0886878 L-Cysteine + 0.0253397 DATP + 0.0261638 DCTP + 0.0261638 DGTP + 0.0253397 DTTP + 0.000215957 Flavin adenine dinucleotide oxidized + 0.00650293 Fe2+ + 0.00756142 Fe3+ + 0.254849 L-Glutamine + 0.254849 L-Glutamate + 0.59329 Glycine + 0.208303 GTP + 47.0666 H2O + 0.0917461 L-Histidine + 0.281354 L-Isoleucine + 0.189029 Potassium + 0.436303 L-Leucine + 0.332324 L-Lysine + 0.148832 L-Methionine + 0.00840103 Magnesium + 0.000215957 5,10-Methylenetetrahydrofolate + 0.000669178 Mn2+ + 9.68419e-05 Menaquinol 8 + 0.00177318 Nicotinamide adenine dinucleotide + 0.000432883 Nicotinamide adenine dinucleotide phosphate + 0.179414 L-Phenylalanine + 0.214074 L-Proline + 0.000215957 Pyridoxal 5'-phosphate + 0.000215957 Riboflavin + 0.208977 L-Serine + 0.004201 Sulfate + 0.000215957 5,6,7,8-Tetrahydrofolate + 0.000215957 Thiamine diphosphate + 0.245675 L-Threonine + 0.0550478 L-Tryptophan + 0.133541 L-Tyrosine + 0.0968419 Undecaprenyl-diphospho-N-acetylmuramoyl-(N-acetylglucosamine)-L-ala-D-glu-meso-2,6-diaminopimeloyl-D-ala-D-ala + 0.139553 UTP + 0.409798 L-Valine + 0.000330231 Zinc => 52.2462 ADP + 52.2462 H+ + 52.242 Phosphate + 0.749462 Diphosphate